One subsystem of 2153354.10 (emmamglass/ProbioticsAndWomensHealth), a genome-scale metabolic model of Klebsiella huaxiensis: 24 reactions and 40 genes.
The model file names no subsystems; reactions are grouped by the subsystem or pathway that their identifiers have in BiGG, VMH, KEGG or MetaCyc, so a group may be only a fragment of its pathway.
Gene identifiers with a prefix, such as tfr:BR63_07000, appear to be sequence matches in KEGG and can belong to other species.

1. Alanine--Glyoxylate Aminotransferase, EC 2.6.1.44
   L-Alanine + Glyoxalate ⇌ Pyruvate + Glycine  (cytosol)
   Genes: tfr:BR63_07000

2. ALT, EC 2.6.1.2
   2-Oxoglutarate + L-Alanine ⇌ Pyruvate + L-Glutamate  (cytosol)
   Genes: klw:DA718_08430 or lhk:LHK_02491

3. Glucosamine--Fructose-6-Phosphate Aminotransferase (Isomerizing), EC 2.6.1.16
   L-Glutamine + D-fructose-6-phosphate ⇌ D-Glucosamine phosphate + L-Glutamate  (cytosol)
   Genes: klw:DA718_29450 or bex:A11Q_2161 or ecoa:APECO78_18945 or red:roselon_00100

4. GOGAT, EC 1.4.1.13
   NADP + 2 L-Glutamate ⇌ NADPH + 2-Oxoglutarate + L-Glutamine + H+  (cytosol)
   Genes: klw:DA718_03030 or cen:LH86_02985 or klw:DA718_03025

5. Glutamate Dehydrogenase 2, EC 1.4.1.3, 1.4.1.4
   H2O + NADP + L-Glutamate ⇌ NADPH + NH3 + 2-Oxoglutarate + H+  (cytosol)
   Genes: klw:DA718_03030 or cen:LH86_02985 or klw:DA718_15445 or sacz:AOT14_29160 or klw:DA718_16545 or klw:DA718_03025

6. L-Glutamate:NAD+ oxidoreductase (deaminating), EC 1.4.1.2, 1.4.1.3, 1.4.1.4
   H2O + NAD + L-Glutamate ⇌ NADH + NH3 + 2-Oxoglutarate + H+  (cytosol)
   Genes: klw:DA718_15445

7. 2-oxoglutarate-glutamate aminotransferase, EC 2.6.1.1
   2-Oxoglutarate + L-Aspartate ⇌ L-Glutamate + Oxaloacetate  (cytosol)
   Genes: klw:DA718_18475 or klw:DA718_09560

8. Glutamate-Ammonia Ligase, EC 6.3.1.2
   ATP + NH3 + L-Glutamate → ADP + Phosphate + L-Glutamine + H+  (cytosol)
   Genes: klw:DA718_29205

9. GLUN, EC 3.5.1.2, 3.5.1.38, 6.3.5.4
   H2O + L-Glutamine → NH3 + L-Glutamate  (cytosol)
   Genes: klw:DA718_24115 or klw:DA718_24110 or haxi:HAALTHF_04080n or klw:DA718_15095 or klw:DA718_19640

10. Gaba Transaminase, EC 2.6.1.19
   2-Oxoglutarate + GABA ⇌ L-Glutamate + 4-Oxobutanoate  (cytosol)
   Genes: klw:DA718_01930

11. (S)-1-Pyrroline-5-Carboxylate:Nadp+ Oxidoreductase, EC 1.5.1.12
   2 H2O + NADP + 1-Pyrroline-5-carboxylate ⇌ NADPH + L-Glutamate + H+  (cytosol)
   Genes: klw:DA718_17540

12. 1-Pyrroline-5-Carboxylate Dehydrogenase, EC 1.5.1.12
   2 H2O + NAD + 1-Pyrroline-5-carboxylate ⇌ NADH + L-Glutamate + H+  (cytosol)
   Genes: klw:DA718_17540

13. Succinate-Semialdehyde Dehydrogenase (Nad(P)+), EC 1.2.1.16, 1.2.1.79
   4-Oxobutanoate + H2O + NADP ⇌ NADPH + Succinate + 2 H+  (cytosol)
   Genes: klw:DA718_22925 or klw:DA718_13860 or klw:DA718_24815

14. Succinate-semialdehyde dehydrogenase, EC 1.2.1.16, 1.2.1.24
   H2O + NAD + 4-Oxobutanoate ⇌ NADH + Succinate + 2 H+  (cytosol)
   Genes: klw:DA718_22925 or klw:DA718_13860 or klw:DA718_24815

15. AS, EC 6.3.5.4
   H2O + ATP + L-Aspartate + L-Glutamine → PPi + AMP + L-Glutamate + 2 H+ + L-Asparagine  (cytosol)
   Genes: klw:DA718_19955

16. ASNN, EC 3.5.1.1, 3.5.1.38
   L-Asparagine + H2O → NH3 + L-Aspartate  (cytosol)
   Genes: ftm:FTM_1406 or klw:DA718_16610 or oan:Oant_0630

17. Aspartate Racemase, EC 5.1.1.13
   L-Aspartate ⇌ D-Aspartate  (cytosol)
   Genes: sfg:AV650_22450

18. L-Aspartate ammonia-lyase, EC 3.5.1.38, 4.3.1.1
   L-Aspartate ⇌ NH3 + Fumarate  (cytosol)
   Genes: klw:DA718_26600

19. 2-(Nomega-L-arginino)succinate arginine-lyase (fumarate-forming), EC 4.3.2.1
   L-Argininosuccinate ⇌ L-Arginine + Fumarate  (cytosol)
   Genes: klw:DA718_28690 or cbol:CGC65_22565

20. ARGSS, EC 6.3.4.5
   ATP + L-Aspartate + Citrulline → PPi + AMP + 2 H+ + L-Argininosuccinate  (cytosol)
   Genes: klw:DA718_03230

21. L-ASPARTATE-OXIDASE-RXN, EC 1.4.3.16, 1.4.3.2
   H2O + O2 + L-Aspartate → NH3 + H2O2 + Oxaloacetate  (cytosol)
   Genes: klw:DA718_07195

22. 2-Oxosuccinamate amidohydrolase, EC 3.5.1.-, 3.5.1.3
   2-Oxosuccinamate + H2O ⇌ NH3 + Oxaloacetate  (cytosol)
   Genes: hgn:E6W36_08880 or klw:DA718_23025 or cthm:CFE_0449

23. L-Aspartate:ammonia ligase (AMP-forming), EC 6.3.1.1, 6.3.5.4
   ATP + NH3 + L-Aspartate → PPi + AMP + 2 H+ + L-Asparagine  (cytosol)
   Genes: klw:DA718_29365

24. 2-Oxoglutaramate amidohydrolase, EC 3.5.1.-, 3.5.1.111, 3.5.1.3
   2-Oxoglutaramate + H2O ⇌ NH3 + 2-Oxoglutarate  (cytosol)
   Genes: hgn:E6W36_08880 or klw:DA718_23025 or cthm:CFE_0449

Subsystem: Alanine, aspartate and glutamate metabolism